EMBL GEMs Aliivibrio wodanis: Glycerophospholipid metabolism (part 1 of 2)
Organism: Aliivibrio wodanis
210 reactions and 23 genes.
The model file names no subsystems; reactions are grouped by the subsystem or pathway that their identifiers have in BiGG, VMH, KEGG or MetaCyc, so a group may be only a fragment of its pathway.

1. Acyl-(acyl carrier protein):phosphate acyltransferase (C12:0)
   Dodecanoyl-ACP (n-C12:0ACP) + H+ + Phosphate → Acyl carrier protein + Dodecanoly-phosphate (n-C12:0)  (cytosol)
   Genes: AWOD_RS09640 and AWOD_RS09660

2. Acyl-phosphate:glycerol-3-phosphate acyltransferase (C12:0)
   Dodecanoly-phosphate (n-C12:0) + Glycerol 3-phosphate → 1-dodecanoyl-sn-glycerol 3-phosphate + H+ + Phosphate  (cytosol)
   Genes: AWOD_RS01790

3. 1-tetradecanoyl-sn-glycerol 3-phosphate O-acyltransferase (n-C12:0), EC 2.3.1.51
   1-dodecanoyl-sn-glycerol 3-phosphate + Dodecanoyl-ACP (n-C12:0ACP) → Acyl carrier protein + 1,2-didodecanoyl-sn-glycerol 3-phosphate  (cytosol)
   Genes: AWOD_RS04265 or AWOD_RS11800

4. CDP-diacylglycerol synthetase (n-C12:0), EC 2.7.7.41
   CTP + H+ + 1,2-didodecanoyl-sn-glycerol 3-phosphate → CDP-1,2-didodecanoylglycerol + Diphosphate  (cytosol)
   Genes: AWOD_RS10710 or AWOD_RS21100

5. Phosphatidylglycerol synthase (n-C12:0), EC 2.7.8.5
   CDP-1,2-didodecanoylglycerol + Glycerol 3-phosphate → CMP + H+ + Phosphatidylglycerophosphate (didodecanoyl, n-C12:0)  (cytosol)
   Genes: pgsA

6. Phosphatidylglycerol phosphate phosphatase (n-C14:0), EC 3.1.3.27
   H2O + Phosphatidylglycerophosphate (didodecanoyl, n-C12:0) → Phosphatidylglycerol (didodecanoyl, n-C12:0) + Phosphate  (cytosol)
   Genes: AWOD_RS03535 or AWOD_RS08415

7. Phosphatidylserine syntase (n-C12:0), EC 2.7.8.8
   CDP-1,2-didodecanoylglycerol + L-Serine → CMP + H+ + Phosphatidylserine (didodecanoyl, n-C12:0)  (cytosol)
   Genes: pssA

8. Phosphatidylserine decarboxylase (n-C12:0), EC 4.1.1.65
   H+ + Phosphatidylserine (didodecanoyl, n-C12:0) → CO2 + Phosphatidylethanolamine (didodecanoyl, n-C12:0)  (cytosol)
   Genes: psd

9. Phosphatidate phosphatase (n-C12:0)
   H2O + 1,2-didodecanoyl-sn-glycerol 3-phosphate → 1,2-Diacyl-sn-glycerol (didodecanoyl, n-C12:0) + Phosphate  (cytosol)
   Genes: AWOD_RS08415

10. Diacylglycerol kinase (n-C12:0)
   1,2-Diacyl-sn-glycerol (didodecanoyl, n-C12:0) + ATP → ADP + H+ + 1,2-didodecanoyl-sn-glycerol 3-phosphate  (cytosol)
   Genes: AWOD_RS05655

11. Acylphosphatase (C12:0)
   Dodecanoly-phosphate (n-C12:0) + H2O → Dodecanoate (n-C12:0) + 2 H+ + Phosphate  (cytosol)
   Genes: AWOD_RS08170

12. 2-acyl-glycerophospho-ethanolamine acyltransferase (n-C12:0)
   2-Acyl-sn-glycero-3-phosphoethanolamine (n-C12:0) + ATP + Dodecanoate (n-C12:0) → AMP + Phosphatidylethanolamine (didodecanoyl, n-C12:0) + Diphosphate  (cytosol)
   Genes: AWOD_RS09245

13. 2-acyl-glycerophospho-glycerol acyltransferase (n-C12:0)
   2-Acyl-sn-glycero-3-phosphoglycerol (n-C12:0) + ATP + Dodecanoate (n-C12:0) → AMP + Phosphatidylglycerol (didodecanoyl, n-C12:0) + Diphosphate  (cytosol)
   Genes: AWOD_RS09245

14. Acyl-(acyl carrier protein):phosphate acyltransferase (C14:0)
   H+ + Myristoyl-ACP (n-C14:0ACP) + Phosphate → Acyl carrier protein + Tetradecanoyl-phosphate (n-C14:0)  (cytosol)
   Genes: AWOD_RS09640 and AWOD_RS09660

15. Acyl-phosphate:glycerol-3-phosphate acyltransferase (C14:0)
   Glycerol 3-phosphate + Tetradecanoyl-phosphate (n-C14:0) → 1-tetradecanoyl-sn-glycerol 3-phosphate + H+ + Phosphate  (cytosol)
   Genes: AWOD_RS01790

16. 1-tetradecanoyl-sn-glycerol 3-phosphate O-acyltransferase (n-C14:0), EC 2.3.1.51
   1-tetradecanoyl-sn-glycerol 3-phosphate + Myristoyl-ACP (n-C14:0ACP) → Acyl carrier protein + 1,2-ditetradecanoyl-sn-glycerol 3-phosphate  (cytosol)
   Genes: AWOD_RS04265 or AWOD_RS11800

17. CDP-diacylglycerol synthetase (n-C14:0), EC 2.7.7.41
   CTP + H+ + 1,2-ditetradecanoyl-sn-glycerol 3-phosphate → CDP-1,2-ditetradecanoylglycerol + Diphosphate  (cytosol)
   Genes: AWOD_RS10710 or AWOD_RS21100

18. Phosphatidylglycerol synthase (n-C14:0)
   CDP-1,2-ditetradecanoylglycerol + Glycerol 3-phosphate → CMP + H+ + Phosphatidylglycerophosphate (ditetradecanoyl, n-C14:0)  (cytosol)
   Genes: pgsA

19. Phosphatidylglycerol phosphate phosphatase (n-C14:0)
   H2O + Phosphatidylglycerophosphate (ditetradecanoyl, n-C14:0) → Phosphatidylglycerol (ditetradecanoyl, n-C14:0) + Phosphate  (cytosol)
   Genes: AWOD_RS03535 or AWOD_RS08415

20. Phosphatidylserine syntase (n-C14:0)
   CDP-1,2-ditetradecanoylglycerol + L-Serine → CMP + H+ + Phosphatidylserine (ditetradecanoyl, n-C14:0)  (cytosol)
   Genes: pssA

21. Phosphatidylserine decarboxylase (n-C14:0)
   H+ + Phosphatidylserine (ditetradecanoyl, n-C14:0) → CO2 + Phosphatidylethanolamine (ditetradecanoyl, n-C14:0)  (cytosol)
   Genes: psd

22. Phosphatidate phosphatase (n-C14:0)
   H2O + 1,2-ditetradecanoyl-sn-glycerol 3-phosphate → 1,2-Diacyl-sn-glycerol (ditetradecanoyl, n-C14:0) + Phosphate  (cytosol)
   Genes: AWOD_RS08415

23. Diacylglycerol kinase (n-C14:0)
   1,2-Diacyl-sn-glycerol (ditetradecanoyl, n-C14:0) + ATP → ADP + H+ + 1,2-ditetradecanoyl-sn-glycerol 3-phosphate  (cytosol)
   Genes: AWOD_RS05655

24. Acylphosphatase (C14:0)
   H2O + Tetradecanoyl-phosphate (n-C14:0) → 2 H+ + Phosphate + Tetradecanoate (n-C14:0)  (cytosol)
   Genes: AWOD_RS08170

25. 2-acyl-glycerophospho-ethanolamine acyltransferase (n-C14:0)
   2-Acyl-sn-glycero-3-phosphoethanolamine (n-C14:0) + ATP + Tetradecanoate (n-C14:0) → AMP + Phosphatidylethanolamine (ditetradecanoyl, n-C14:0) + Diphosphate  (cytosol)
   Genes: AWOD_RS09245

26. 2-acyl-glycerophospho-glycerol acyltransferase (n-C14:0)
   2-Acyl-sn-glycero-3-phosphoglycerol (n-C14:0) + ATP + Tetradecanoate (n-C14:0) → AMP + Phosphatidylglycerol (ditetradecanoyl, n-C14:0) + Diphosphate  (cytosol)
   Genes: AWOD_RS09245

27. Acyl-(acyl carrier protein):phosphate acyltransferase (C14:1)
   H+ + Phosphate + Cis-tetradec-7-enoyl-[acyl-carrier protein] (n-C14:1) → Acyl carrier protein + Tetradecanoyl-phosphate (n-C14:1)  (cytosol)
   Genes: AWOD_RS09640 and AWOD_RS09660

28. Acyl-phosphate:glycerol-3-phosphate acyltransferase (C14:1)
   Glycerol 3-phosphate + Tetradecanoyl-phosphate (n-C14:1) → 1-tetradec-7-enoyl-sn-glycerol 3-phosphate + H+ + Phosphate  (cytosol)
   Genes: AWOD_RS01790

29. 1-tetradec-7-enoyl-sn-glycerol 3-phosphate O-acyltransferase (n-C14:1), EC 2.3.1.51
   1-tetradec-7-enoyl-sn-glycerol 3-phosphate + Cis-tetradec-7-enoyl-[acyl-carrier protein] (n-C14:1) → Acyl carrier protein + 1,2-ditetradec-7-enoyl-sn-glycerol 3-phosphate  (cytosol)
   Genes: AWOD_RS04265 or AWOD_RS11800

30. CDP-diacylglycerol synthetase (n-C14:1), EC 2.7.7.41
   CTP + H+ + 1,2-ditetradec-7-enoyl-sn-glycerol 3-phosphate → CDP-1,2-ditetradec-7-enoylglycerol + Diphosphate  (cytosol)
   Genes: AWOD_RS10710 or AWOD_RS21100

31. Phosphatidylglycerol synthase (n-C14:1)
   CDP-1,2-ditetradec-7-enoylglycerol + Glycerol 3-phosphate → CMP + H+ + Phosphatidylglycerophosphate (ditetradec-7-enoyl, n-C14:1)  (cytosol)
   Genes: pgsA

32. Phosphatidylglycerol phosphate phosphatase (n-C14:1)
   H2O + Phosphatidylglycerophosphate (ditetradec-7-enoyl, n-C14:1) → Phosphatidylglycerol (ditetradec-7-enoyl, n-C14:1) + Phosphate  (cytosol)
   Genes: AWOD_RS03535 or AWOD_RS08415

33. Phosphatidylserine syntase (n-C14:1)
   CDP-1,2-ditetradec-7-enoylglycerol + L-Serine → CMP + H+ + Phosphatidylserine (ditetradec-7-enoyl, n-C14:1)  (cytosol)
   Genes: pssA

34. Phosphatidylserine decarboxylase (n-C14:1)
   H+ + Phosphatidylserine (ditetradec-7-enoyl, n-C14:1) → CO2 + Phosphatidylethanolamine (ditetradec-7-enoyl, n-C14:1)  (cytosol)
   Genes: psd

35. Phosphatidate phosphatase (n-C14:1)
   H2O + 1,2-ditetradec-7-enoyl-sn-glycerol 3-phosphate → 1,2-Diacyl-sn-glycerol (ditetradec-7-enoyl, n-C14:1) + Phosphate  (cytosol)
   Genes: AWOD_RS08415

36. Diacylglycerol kinase (n-C14:1)
   1,2-Diacyl-sn-glycerol (ditetradec-7-enoyl, n-C14:1) + ATP → ADP + H+ + 1,2-ditetradec-7-enoyl-sn-glycerol 3-phosphate  (cytosol)
   Genes: AWOD_RS05655

37. Acylphosphatase (C14:1)
   H2O + Tetradecanoyl-phosphate (n-C14:1) → 2 H+ + Phosphate + Tetradecenoate (n-C14:1)  (cytosol)
   Genes: AWOD_RS08170

38. 2-acyl-glycerophospho-ethanolamine acyltransferase (n-C14:1)
   2-Acyl-sn-glycero-3-phosphoethanolamine (n-C14:1) + ATP + Tetradecenoate (n-C14:1) → AMP + Phosphatidylethanolamine (ditetradec-7-enoyl, n-C14:1) + Diphosphate  (cytosol)
   Genes: AWOD_RS09245

39. 2-acyl-glycerophospho-glycerol acyltransferase (n-C14:1)
   2-Acyl-sn-glycero-3-phosphoglycerol (n-C14:1) + ATP + Tetradecenoate (n-C14:1) → AMP + Phosphatidylglycerol (ditetradec-7-enoyl, n-C14:1) + Diphosphate  (cytosol)
   Genes: AWOD_RS09245

40. Acyl-(acyl carrier protein):phosphate acyltransferase (C16:0)
   H+ + Palmitoyl-ACP (n-C16:0ACP) + Phosphate → Acyl carrier protein + Hexadecanoyl-phosphate (n-C16:0)  (cytosol)
   Genes: AWOD_RS09640 and AWOD_RS09660

41. Acyl-phosphate:glycerol-3-phosphate acyltransferase (C16:0)
   Glycerol 3-phosphate + Hexadecanoyl-phosphate (n-C16:0) → 1-hexadecanoyl-sn-glycerol 3-phosphate + H+ + Phosphate  (cytosol)
   Genes: AWOD_RS01790

42. 1-hexadecanoyl-sn-glycerol 3-phosphate O-acyltransferase (n-C16:0), EC 2.3.1.51
   1-hexadecanoyl-sn-glycerol 3-phosphate + Palmitoyl-ACP (n-C16:0ACP) → Acyl carrier protein + 1,2-dihexadecanoyl-sn-glycerol 3-phosphate  (cytosol)
   Genes: AWOD_RS04265 or AWOD_RS11800

43. CDP-diacylglycerol synthetase (n-C16:0), EC 2.7.7.41
   CTP + H+ + 1,2-dihexadecanoyl-sn-glycerol 3-phosphate → CDP-1,2-dihexadecanoylglycerol + Diphosphate  (cytosol)
   Genes: AWOD_RS10710 or AWOD_RS21100

44. Phosphatidylglycerol synthase (n-C16:0), EC 2.7.8.5
   CDP-1,2-dihexadecanoylglycerol + Glycerol 3-phosphate → CMP + H+ + Phosphatidylglycerophosphate (dihexadecanoyl, n-C16:0)  (cytosol)
   Genes: pgsA

45. Phosphatidylglycerol phosphate phosphatase (n-C16:0), EC 3.1.3.27
   H2O + Phosphatidylglycerophosphate (dihexadecanoyl, n-C16:0) → Phosphatidylglycerol (dihexadecanoyl, n-C16:0) + Phosphate  (cytosol)
   Genes: AWOD_RS03535 or AWOD_RS08415

46. Phosphatidylserine syntase (n-C16:0), EC 2.7.8.8
   CDP-1,2-dihexadecanoylglycerol + L-Serine → CMP + H+ + Phosphatidylserine (dihexadecanoyl, n-C16:0)  (cytosol)
   Genes: pssA

47. Phosphatidylserine decarboxylase (n-C16:0), EC 4.1.1.65
   H+ + Phosphatidylserine (dihexadecanoyl, n-C16:0) → CO2 + Phosphatidylethanolamine (dihexadecanoyl, n-C16:0)  (cytosol)
   Genes: psd

48. Phosphatidate phosphatase (n-C16:0), EC 3.1.3.4
   H2O + 1,2-dihexadecanoyl-sn-glycerol 3-phosphate → 1,2-Diacyl-sn-glycerol (dihexadecanoyl, n-C16:0) + Phosphate  (cytosol)
   Genes: AWOD_RS08415

49. Diacylglycerol kinase (n-C16:0), EC 2.7.1.107
   1,2-Diacyl-sn-glycerol (dihexadecanoyl, n-C16:0) + ATP → ADP + H+ + 1,2-dihexadecanoyl-sn-glycerol 3-phosphate  (cytosol)
   Genes: AWOD_RS05655

50. Acylphosphatase (C16:0)
   H2O + Hexadecanoyl-phosphate (n-C16:0) → 2 H+ + Hexadecanoate (n-C16:0) + Phosphate  (cytosol)
   Genes: AWOD_RS08170

51. 2-acyl-glycerophospho-ethanolamine acyltransferase (n-C16:0), EC 2.3.1.40
   2-Acyl-sn-glycero-3-phosphoethanolamine (n-C16:0) + ATP + Hexadecanoate (n-C16:0) → AMP + Phosphatidylethanolamine (dihexadecanoyl, n-C16:0) + Diphosphate  (cytosol)
   Genes: AWOD_RS09245

52. 2-acyl-glycerophospho-glycerol acyltransferase (n-C16:0)
   2-Acyl-sn-glycero-3-phosphoglycerol (n-C16:0) + ATP + Hexadecanoate (n-C16:0) → AMP + Phosphatidylglycerol (dihexadecanoyl, n-C16:0) + Diphosphate  (cytosol)
   Genes: AWOD_RS09245

53. Acyl-(acyl carrier protein):phosphate acyltransferase (C16:1)
   H+ + Cis-hexadec-9-enoyl-[acyl-carrier protein] (n-C16:1) + Phosphate → Acyl carrier protein + Hexadecanoyl-phosphate (n-C16:1)  (cytosol)
   Genes: AWOD_RS09640 and AWOD_RS09660

54. Acyl-phosphate:glycerol-3-phosphate acyltransferase (C16:1)
   Glycerol 3-phosphate + Hexadecanoyl-phosphate (n-C16:1) → 1-hexadec-9-enoyl-sn-glycerol 3-phosphate + H+ + Phosphate  (cytosol)
   Genes: AWOD_RS01790

55. 1-hexadec-7-enoyl-sn-glycerol 3-phosphate O-acyltransferase (n-C16:1), EC 2.3.1.51
   1-hexadec-9-enoyl-sn-glycerol 3-phosphate + Cis-hexadec-9-enoyl-[acyl-carrier protein] (n-C16:1) → Acyl carrier protein + 1,2-dihexadec-9-enoyl-sn-glycerol 3-phosphate  (cytosol)
   Genes: AWOD_RS04265 or AWOD_RS11800

56. CDP-diacylglycerol synthetase (n-C16:1), EC 2.7.7.41
   CTP + H+ + 1,2-dihexadec-9-enoyl-sn-glycerol 3-phosphate → CDP-1,2-dihexadec-9-enoylglycerol + Diphosphate  (cytosol)
   Genes: AWOD_RS10710 or AWOD_RS21100

57. Phosphatidylglycerol synthase (n-C16:1), EC 2.7.8.5
   CDP-1,2-dihexadec-9-enoylglycerol + Glycerol 3-phosphate → CMP + H+ + Phosphatidylglycerophosphate (dihexadec-9-enoyl, n-C16:1)  (cytosol)
   Genes: pgsA

58. Phosphatidylglycerol phosphate phosphatase (n-C16:1), EC 3.1.3.27
   H2O + Phosphatidylglycerophosphate (dihexadec-9-enoyl, n-C16:1) → Phosphatidylglycerol (dihexadec-9-enoyl, n-C16:1) + Phosphate  (cytosol)
   Genes: AWOD_RS03535 or AWOD_RS08415

59. Phosphatidylserine syntase (n-C16:1), EC 2.7.8.8
   CDP-1,2-dihexadec-9-enoylglycerol + L-Serine → CMP + H+ + Phosphatidylserine (dihexadec-9-enoyl, n-C16:1)  (cytosol)
   Genes: pssA

60. Phosphatidylserine decarboxylase (n-C16:1), EC 4.1.1.65
   H+ + Phosphatidylserine (dihexadec-9-enoyl, n-C16:1) → CO2 + Phosphatidylethanolamine (dihexadec-9enoyl, n-C16:1)  (cytosol)
   Genes: psd

61. Phosphatidate phosphatase (n-C16:1)
   H2O + 1,2-dihexadec-9-enoyl-sn-glycerol 3-phosphate → 1,2-Diacyl-sn-glycerol (dihexadec-9-enoyl, n-C16:1) + Phosphate  (cytosol)
   Genes: AWOD_RS08415

62. Diacylglycerol kinase (n-C16:1)
   1,2-Diacyl-sn-glycerol (dihexadec-9-enoyl, n-C16:1) + ATP → ADP + H+ + 1,2-dihexadec-9-enoyl-sn-glycerol 3-phosphate  (cytosol)
   Genes: AWOD_RS05655

63. Acylphosphatase (C16:1)
   H2O + Hexadecanoyl-phosphate (n-C16:1) → 2 H+ + Hexadecenoate (n-C16:1) + Phosphate  (cytosol)
   Genes: AWOD_RS08170

64. 2-acyl-glycerophospho-ethanolamine acyltransferase (n-C16:1)
   2-Acyl-sn-glycero-3-phosphoethanolamine (n-C16:1) + ATP + Hexadecenoate (n-C16:1) → AMP + Phosphatidylethanolamine (dihexadec-9enoyl, n-C16:1) + Diphosphate  (cytosol)
   Genes: AWOD_RS09245

65. 2-acyl-glycerophospho-glycerol acyltransferase (n-C16:1)
   2-Acyl-sn-glycero-3-phosphoglycerol (n-C16:1) + ATP + Hexadecenoate (n-C16:1) → AMP + Phosphatidylglycerol (dihexadec-9-enoyl, n-C16:1) + Diphosphate  (cytosol)
   Genes: AWOD_RS09245

66. Acyl-(acyl carrier protein):phosphate acyltransferase (C18:0)
   H+ + Octadecanoyl-ACP (n-C18:0ACP) + Phosphate → Acyl carrier protein + Octadecanoyl-phosphate (n-C18:0)  (cytosol)
   Genes: AWOD_RS09640 and AWOD_RS09660

67. Acyl-phosphate:glycerol-3-phosphate acyltransferase (C18:0)
   Glycerol 3-phosphate + Octadecanoyl-phosphate (n-C18:0) → 1-octadecanoyl-sn-glycerol 3-phosphate + H+ + Phosphate  (cytosol)
   Genes: AWOD_RS01790

68. 1-octadecanoyl-sn-glycerol 3-phosphate O-acyltransferase (n-C18:0), EC 2.3.1.51
   1-octadecanoyl-sn-glycerol 3-phosphate + Octadecanoyl-ACP (n-C18:0ACP) → Acyl carrier protein + 1,2-dioctadecanoyl-sn-glycerol 3-phosphate  (cytosol)
   Genes: AWOD_RS04265 or AWOD_RS11800

69. CDP-diacylglycerol synthetase (n-C18:0), EC 2.7.7.41
   CTP + H+ + 1,2-dioctadecanoyl-sn-glycerol 3-phosphate → CDP-1,2-dioctadecanoylglycerol + Diphosphate  (cytosol)
   Genes: AWOD_RS10710 or AWOD_RS21100

70. Phosphatidylglycerol synthase (n-C18:0), EC 2.7.8.5
   CDP-1,2-dioctadecanoylglycerol + Glycerol 3-phosphate → CMP + H+ + Phosphatidylglycerophosphate (dioctadecanoyl, n-C18:0)  (cytosol)
   Genes: pgsA

71. Phosphatidylglycerol phosphate phosphatase (n-C18:0), EC 3.1.3.27
   H2O + Phosphatidylglycerophosphate (dioctadecanoyl, n-C18:0) → Phosphatidylglycerol (dioctadecanoyl, n-C18:0) + Phosphate  (cytosol)
   Genes: AWOD_RS03535 or AWOD_RS08415

72. Phosphatidylserine syntase (n-C18:0), EC 2.7.8.8
   CDP-1,2-dioctadecanoylglycerol + L-Serine → CMP + H+ + Phosphatidylserine (dioctadecanoyl, n-C18:0)  (cytosol)
   Genes: pssA

73. Phosphatidylserine decarboxylase (n-C18:0), EC 4.1.1.65
   H+ + Phosphatidylserine (dioctadecanoyl, n-C18:0) → CO2 + Phosphatidylethanolamine (dioctadecanoyl, n-C18:0)  (cytosol)
   Genes: psd

74. Phosphatidate phosphatase (n-C18:0)
   H2O + 1,2-dioctadecanoyl-sn-glycerol 3-phosphate → 1,2-Diacyl-sn-glycerol (dioctadecanoyl, n-C18:0) + Phosphate  (cytosol)
   Genes: AWOD_RS08415

75. Diacylglycerol kinase (n-C18:0)
   1,2-Diacyl-sn-glycerol (dioctadecanoyl, n-C18:0) + ATP → ADP + H+ + 1,2-dioctadecanoyl-sn-glycerol 3-phosphate  (cytosol)
   Genes: AWOD_RS05655

76. Acylphosphatase (C18:0)
   H2O + Octadecanoyl-phosphate (n-C18:0) → 2 H+ + Octadecanoate (n-C18:0) + Phosphate  (cytosol)
   Genes: AWOD_RS08170

77. 2-acyl-glycerophospho-ethanolamine acyltransferase (n-C18:0), EC 2.3.1.40
   2-Acyl-sn-glycero-3-phosphoethanolamine (n-C18:0) + ATP + Octadecanoate (n-C18:0) → AMP + Phosphatidylethanolamine (dioctadecanoyl, n-C18:0) + Diphosphate  (cytosol)
   Genes: AWOD_RS09245

78. 2-acyl-glycerophospho-glycerol acyltransferase (n-C18:0)
   2-Acyl-sn-glycero-3-phosphoglycerol (n-C18:0) + ATP + Octadecanoate (n-C18:0) → AMP + Phosphatidylglycerol (dioctadecanoyl, n-C18:0) + Diphosphate  (cytosol)
   Genes: AWOD_RS09245

79. Acyl-(acyl carrier protein):phosphate acyltransferase (C18:1)
   H+ + Cis-octadec-11-enoyl-[acyl-carrier protein] (n-C18:1) + Phosphate → Acyl carrier protein + Octadecanoyl-phosphate (n-C18:1)  (cytosol)
   Genes: AWOD_RS09640 and AWOD_RS09660

80. Acyl-phosphate:glycerol-3-phosphate acyltransferase (C18:1)
   Glycerol 3-phosphate + Octadecanoyl-phosphate (n-C18:1) → 1-octadec-11-enoyl-sn-glycerol 3-phosphate + H+ + Phosphate  (cytosol)
   Genes: AWOD_RS01790

81. 1-octadec-7-enoyl-sn-glycerol 3-phosphate O-acyltransferase (n-C18:1), EC 2.3.1.51
   1-octadec-11-enoyl-sn-glycerol 3-phosphate + Cis-octadec-11-enoyl-[acyl-carrier protein] (n-C18:1) → Acyl carrier protein + 1,2-dioctadec-11-enoyl-sn-glycerol 3-phosphate  (cytosol)
   Genes: AWOD_RS04265 or AWOD_RS11800

82. CDP-diacylglycerol synthetase (n-C18:1), EC 2.7.7.41
   CTP + H+ + 1,2-dioctadec-11-enoyl-sn-glycerol 3-phosphate → CDP-1,2-dioctadec-11-enoylglycerol + Diphosphate  (cytosol)
   Genes: AWOD_RS10710 or AWOD_RS21100

83. Phosphatidylglycerol synthase (n-C18:1), EC 2.7.8.5
   CDP-1,2-dioctadec-11-enoylglycerol + Glycerol 3-phosphate → CMP + H+ + Phosphatidylglycerophosphate (dioctadec-11-enoyl, n-C18:1)  (cytosol)
   Genes: pgsA

84. Phosphatidylglycerol phosphate phosphatase (n-C18:1), EC 3.1.3.27
   H2O + Phosphatidylglycerophosphate (dioctadec-11-enoyl, n-C18:1) → Phosphatidylglycerol (dioctadec-11-enoyl, n-C18:1) + Phosphate  (cytosol)
   Genes: AWOD_RS03535 or AWOD_RS08415

85. Phosphatidylserine syntase (n-C18:1), EC 2.7.8.8
   CDP-1,2-dioctadec-11-enoylglycerol + L-Serine → CMP + H+ + Phosphatidylserine (dioctadec-11-enoyl, n-C18:1)  (cytosol)
   Genes: pssA

86. Phosphatidylserine decarboxylase (n-C18:1), EC 4.1.1.65
   H+ + Phosphatidylserine (dioctadec-11-enoyl, n-C18:1) → CO2 + Phosphatidylethanolamine (dioctadec-11-enoyl, n-C18:1)  (cytosol)
   Genes: psd

87. Phosphatidate phosphatase (n-C18:1)
   H2O + 1,2-dioctadec-11-enoyl-sn-glycerol 3-phosphate → 1,2-Diacyl-sn-glycerol (dioctadec-11-enoyl, n-C18:1) + Phosphate  (cytosol)
   Genes: AWOD_RS08415

88. Diacylglycerol kinase (n-C18:1)
   1,2-Diacyl-sn-glycerol (dioctadec-11-enoyl, n-C18:1) + ATP → ADP + H+ + 1,2-dioctadec-11-enoyl-sn-glycerol 3-phosphate  (cytosol)
   Genes: AWOD_RS05655

89. Acylphosphatase (C18:1)
   H2O + Octadecanoyl-phosphate (n-C18:1) → 2 H+ + Octadecenoate (n-C18:1) + Phosphate  (cytosol)
   Genes: AWOD_RS08170

90. 2-acyl-glycerophospho-ethanolamine acyltransferase (n-C18:1)
   2-Acyl-sn-glycero-3-phosphoethanolamine (n-C18:1) + ATP + Octadecenoate (n-C18:1) → AMP + Phosphatidylethanolamine (dioctadec-11-enoyl, n-C18:1) + Diphosphate  (cytosol)
   Genes: AWOD_RS09245

91. 2-acyl-glycerophospho-glycerol acyltransferase (n-C18:1)
   2-Acyl-sn-glycero-3-phosphoglycerol (n-C18:1) + ATP + Octadecenoate (n-C18:1) → AMP + Phosphatidylglycerol (dioctadec-11-enoyl, n-C18:1) + Diphosphate  (cytosol)
   Genes: AWOD_RS09245

92. Glycerol-3-phosphate dehydrogenase (NADP), EC 1.1.1.94
   Dihydroxyacetone phosphate + H+ + NADPH → Glycerol 3-phosphate + NADP+  (cytosol)
   Genes: AWOD_RS01275

93. Glycerol-3-phosphate acyltransferase (C12:0), EC 2.3.1.15
   Dodecanoyl-ACP (n-C12:0ACP) + Glycerol 3-phosphate → 1-dodecanoyl-sn-glycerol 3-phosphate + Acyl carrier protein  (cytosol)
   Genes: AWOD_RS13085 or (AWOD_RS09640 and AWOD_RS13085)

94. Glycerol-3-phosphate acyltransferase (C14:0), EC 2.3.1.15
   Glycerol 3-phosphate + Myristoyl-ACP (n-C14:0ACP) → 1-tetradecanoyl-sn-glycerol 3-phosphate + Acyl carrier protein  (cytosol)
   Genes: AWOD_RS13085 or (AWOD_RS09640 and AWOD_RS13085)

95. Glycerol-3-phosphate acyltransferase (C14:1), EC 2.3.1.15
   Glycerol 3-phosphate + Cis-tetradec-7-enoyl-[acyl-carrier protein] (n-C14:1) → 1-tetradec-7-enoyl-sn-glycerol 3-phosphate + Acyl carrier protein  (cytosol)
   Genes: AWOD_RS13085 or (AWOD_RS09640 and AWOD_RS13085)

96. Glycerol-3-phosphate acyltransferase (C16:0), EC 2.3.1.15
   Glycerol 3-phosphate + Palmitoyl-ACP (n-C16:0ACP) → 1-hexadecanoyl-sn-glycerol 3-phosphate + Acyl carrier protein  (cytosol)
   Genes: AWOD_RS13085 or (AWOD_RS09640 and AWOD_RS13085)

97. Glycerol-3-phosphate acyltransferase (C16:1), EC 2.3.1.15
   Glycerol 3-phosphate + Cis-hexadec-9-enoyl-[acyl-carrier protein] (n-C16:1) → 1-hexadec-9-enoyl-sn-glycerol 3-phosphate + Acyl carrier protein  (cytosol)
   Genes: AWOD_RS13085 or (AWOD_RS09640 and AWOD_RS13085)

98. Glycerol-3-phosphate acyltransferase (C18:0), EC 2.3.1.15
   Glycerol 3-phosphate + Octadecanoyl-ACP (n-C18:0ACP) → 1-octadecanoyl-sn-glycerol 3-phosphate + Acyl carrier protein  (cytosol)
   Genes: AWOD_RS13085 or (AWOD_RS09640 and AWOD_RS13085)

99. Glycerol-3-phosphate acyltransferase (C18:1), EC 2.3.1.15
   Glycerol 3-phosphate + Cis-octadec-11-enoyl-[acyl-carrier protein] (n-C18:1) → 1-octadec-11-enoyl-sn-glycerol 3-phosphate + Acyl carrier protein  (cytosol)
   Genes: AWOD_RS13085 or (AWOD_RS09640 and AWOD_RS13085)

100. Glycerophosphodiester phosphodiesterase (Glycerophosphocholine), EC 3.1.4.46
   Sn-Glycero-3-phosphocholine + H2O → Choline + Glycerol 3-phosphate + H+  (cytosol)
   Genes: AWOD_RS19320

101. Glycerophosphodiester phosphodiesterase (Glycerophosphoserine), EC 3.1.4.46
   Glycerophosphoserine + H2O → Glycerol 3-phosphate + H+ + L-Serine  (cytosol)
   Genes: AWOD_RS19320

102. Glycerophosphodiester phosphodiesterase (Glycerophosphoinositol), EC 3.1.4.44
   Sn-Glycero-3-phospho-1-inositol + H2O → Glycerol 3-phosphate + H+ + Myo-Inositol  (cytosol)
   Genes: AWOD_RS19320

103. Lysophospholipase L2 (2-acylglycerophosphotidate, n-C12:0), EC 3.1.1.5
   2-dodecanoyl-sn-glycerol 3-phosphate + H2O → Dodecanoate (n-C12:0) + Glycerol 3-phosphate + 2 H+  (cytosol)
   Genes: AWOD_RS13270

104. Lysophospholipase L2 (2-acylglycerophosphotidate, n-C14:0), EC 3.1.1.5
   2-tetradecanoyl-sn-glycerol 3-phosphate + H2O → Glycerol 3-phosphate + 2 H+ + Tetradecanoate (n-C14:0)  (cytosol)
   Genes: AWOD_RS13270

105. Lysophospholipase L2 (2-acylglycerophosphotidate, n-C14:1), EC 3.1.1.5
   2-tetradec-7-enoyl-sn-glycerol 3-phosphate + H2O → Glycerol 3-phosphate + 2 H+ + Tetradecenoate (n-C14:1)  (cytosol)
   Genes: AWOD_RS13270

106. Lysophospholipase L2 (2-acylglycerophosphotidate, n-C16:0), EC 3.1.1.5
   2-hexadecanoyl-sn-glycerol 3-phosphate + H2O → Glycerol 3-phosphate + 2 H+ + Hexadecanoate (n-C16:0)  (cytosol)
   Genes: AWOD_RS13270

107. Lysophospholipase L2 (2-acylglycerophosphotidate, n-C16:1)
   2-hexadec-9-enoyl-sn-glycerol 3-phosphate + H2O → Glycerol 3-phosphate + 2 H+ + Hexadecenoate (n-C16:1)  (cytosol)
   Genes: AWOD_RS13270

108. Lysophospholipase L2 (2-acylglycerophosphotidate, n-C18:0), EC 3.1.1.5
   2-octadecanoyl-sn-glycerol 3-phosphate + H2O → Glycerol 3-phosphate + 2 H+ + Octadecanoate (n-C18:0)  (cytosol)
   Genes: AWOD_RS13270